Spermidine biosynthesis in Gordonia namibiensis NBRC 108229

Class: Amine and polyamine biosynthesis. Proteins placed by automatic annotation (unreviewed entries).

Sub-pathway: spermidine from putrescine
Step 1 of 1: spermidine synthase (EC 2.5.1.16). Genes: speE (GONAM_22_01060, K6XQL4)
  S-adenosyl 3-(methylsulfanyl)propylamine + putrescine = S-methyl-5'-thioadenosine + spermidine + H(+) [RHEA:12721]
